Pathway: Peptidoglycan biosynthesis - Klebsiella pasteurii
KEGG pathway kpas00550
Organism: Klebsiella pasteurii (Prokaryotes > Bacteria > Enterobacteria > Klebsiella)
The steps and any description are KEGG's general ones. This genome's genes are matched to them by orthology.
Class: Metabolism > Glycan biosynthesis and metabolism

[Reactions]
UDP-N-acetyl-alpha-D-glucosamine => UDP-N-acetyl-3-(1-carboxyvinyl)-D-glucosamine. Phosphoenolpyruvate + UDP-N-acetyl-alpha-D-glucosamine <=> UDP-N-acetyl-3-(1-carboxyvinyl)-D-glucosamine + Orthophosphate (R00660, EC 2.5.1.7). Catalysed by UDP-N-acetylglucosamine 1-carboxyvinyltransferase: murA (LUW96_03745).
UDP-N-acetyl-3-(1-carboxyvinyl)-D-glucosamine => UDP-N-acetylmuramate. UDP-N-acetylmuramate + NAD+ <=> UDP-N-acetyl-3-(1-carboxyvinyl)-D-glucosamine + NADH + H+ (R03191, EC 1.3.1.98). Catalysed by UDP-N-acetylmuramate dehydrogenase: murB (LUW96_07895).
UDP-N-acetylmuramate => UDP-N-acetylmuramoyl-L-alanine. ATP + UDP-N-acetylmuramate + L-Alanine <=> ADP + Orthophosphate + UDP-N-acetylmuramoyl-L-alanine (R03193, EC 6.3.2.8). Catalysed by UDP-N-acetylmuramate--alanine ligase: murC (LUW96_11205).
UDP-N-acetylmuramoyl-L-alanine => UDP-N-acetylmuramoyl-L-alanyl-D-glutamate. ATP + UDP-N-acetylmuramoyl-L-alanine + D-Glutamate <=> ADP + Orthophosphate + UDP-N-acetylmuramoyl-L-alanyl-D-glutamate (R02783, EC 6.3.2.9). Catalysed by UDP-N-acetylmuramoylalanine--D-glutamate ligase: murD (LUW96_11190).
UDP-N-acetylmuramoyl-L-alanyl-gamma-D-glutamyl-L-lysine + D-Alanyl-D-alanine => UDPMurNAc(oyl-L-Ala-D-gamma-Glu-L-Lys-D-Ala-D-Ala). ATP + UDP-N-acetylmuramoyl-L-alanyl-gamma-D-glutamyl-L-lysine + D-Alanyl-D-alanine <=> ADP + Orthophosphate + UDPMurNAc(oyl-L-Ala-D-gamma-Glu-L-Lys-D-Ala-D-Ala) (R04573, EC 6.3.2.10). Catalysed by UDP-N-acetylmuramoyl-tripeptide--D-alanyl-D-alanine ligase: murF (LUW96_11180).
UDPMurNAc(oyl-L-Ala-D-gamma-Glu-L-Lys-D-Ala-D-Ala) + di-trans,poly-cis-Undecaprenyl phosphate => MurAc(oyl-L-Ala-D-gamma-Glu-L-Lys-D-Ala-D-Ala)-diphospho-undecaprenol. UDPMurNAc(oyl-L-Ala-D-gamma-Glu-L-Lys-D-Ala-D-Ala) + di-trans,poly-cis-Undecaprenyl phosphate <=> UMP + MurAc(oyl-L-Ala-D-gamma-Glu-L-Lys-D-Ala-D-Ala)-diphospho-undecaprenol (R05629, EC 2.7.8.13). Catalysed by phospho-N-acetylmuramoyl-pentapeptide-transferase: mraY (LUW96_11185).
MurAc(oyl-L-Ala-D-gamma-Glu-L-Lys-D-Ala-D-Ala)-diphospho-undecaprenol => Undecaprenyl-diphospho-N-acetylmuramoyl-(N-acetylglucosamine)-L-alanyl-gamma-D-glutamyl-L-lysyl-D-alanyl-D-alanine. MurAc(oyl-L-Ala-D-gamma-Glu-L-Lys-D-Ala-D-Ala)-diphospho-undecaprenol + UDP-N-acetyl-alpha-D-glucosamine <=> Undecaprenyl-diphospho-N-acetylmuramoyl-(N-acetylglucosamine)-L-alanyl-gamma-D-glutamyl-L-lysyl-D-alanyl-D-alanine + UDP (R05662, EC 2.4.1.227). Catalysed by UDP-N-acetylglucosamine--N-acetylmuramyl-(pentapeptide) pyrophosphoryl-undecaprenol N-acetylglucosamine transferase: murG (LUW96_11200).
UDP-N-acetylmuramoyl-L-alanyl-D-glutamate => UDP-N-acetylmuramoyl-L-alanyl-gamma-D-glutamyl-meso-2,6-diaminopimelate. ATP + UDP-N-acetylmuramoyl-L-alanyl-D-glutamate + meso-2,6-Diaminoheptanedioate <=> ADP + Orthophosphate + UDP-N-acetylmuramoyl-L-alanyl-gamma-D-glutamyl-meso-2,6-diaminopimelate (R02788, EC 6.3.2.13). Catalysed by UDP-N-acetylmuramoyl-L-alanyl-D-glutamate--2,6-diaminopimelate ligase: murE (LUW96_11175).
UDP-N-acetylmuramoyl-L-alanyl-gamma-D-glutamyl-meso-2,6-diaminopimelate + D-Alanyl-D-alanine => UDP-N-acetylmuramoyl-L-alanyl-D-glutamyl-6-carboxy-L-lysyl-D-alanyl-D-alanine. ATP + UDP-N-acetylmuramoyl-L-alanyl-gamma-D-glutamyl-meso-2,6-diaminopimelate + D-Alanyl-D-alanine <=> ADP + Orthophosphate + UDP-N-acetylmuramoyl-L-alanyl-D-glutamyl-6-carboxy-L-lysyl-D-alanyl-D-alanine (R04617, EC 6.3.2.10). Catalysed by UDP-N-acetylmuramoyl-tripeptide--D-alanyl-D-alanine ligase: murF.
UDP-N-acetylmuramoyl-L-alanyl-D-glutamyl-6-carboxy-L-lysyl-D-alanyl-D-alanine + di-trans,poly-cis-Undecaprenyl phosphate => Undecaprenyl-diphospho-N-acetylmuramoyl-L-alanyl-D-glutamyl-meso-2,6-diaminopimeloyl-D-alanyl-D-alanine. UDP-N-acetylmuramoyl-L-alanyl-D-glutamyl-6-carboxy-L-lysyl-D-alanyl-D-alanine + di-trans,poly-cis-Undecaprenyl phosphate <=> UMP + Undecaprenyl-diphospho-N-acetylmuramoyl-L-alanyl-D-glutamyl-meso-2,6-diaminopimeloyl-D-alanyl-D-alanine (R05630, EC 2.7.8.13). Catalysed by phospho-N-acetylmuramoyl-pentapeptide-transferase: mraY.
Undecaprenyl-diphospho-N-acetylmuramoyl-L-alanyl-D-glutamyl-meso-2,6-diaminopimeloyl-D-alanyl-D-alanine => Undecaprenyl-diphospho-N-acetylmuramoyl-(N-acetylglucosamine)-L-alanyl-D-glutamyl-meso-2,6-diaminopimeloyl-D-alanyl-D-alanine. Undecaprenyl-diphospho-N-acetylmuramoyl-L-alanyl-D-glutamyl-meso-2,6-diaminopimeloyl-D-alanyl-D-alanine + UDP-N-acetyl-alpha-D-glucosamine <=> Undecaprenyl-diphospho-N-acetylmuramoyl-(N-acetylglucosamine)-L-alanyl-D-glutamyl-meso-2,6-diaminopimeloyl-D-alanyl-D-alanine + UDP (R05032, EC 2.4.1.227). Catalysed by UDP-N-acetylglucosamine--N-acetylmuramyl-(pentapeptide) pyrophosphoryl-undecaprenol N-acetylglucosamine transferase: murG.
UDP-N-acetyl-3-(1-carboxyvinyl)-D-glucosamine => UDP-N-acetylmuramate. UDP-N-acetylmuramate + NADP+ <=> UDP-N-acetyl-3-(1-carboxyvinyl)-D-glucosamine + NADPH + H+ (R03192, EC 1.3.1.98). Catalysed by UDP-N-acetylmuramate dehydrogenase: murB.
D-Alanine <=> D-Alanyl-D-alanine. ATP + 2 D-Alanine <=> ADP + Orthophosphate + D-Alanyl-D-alanine (R01150, EC 6.3.2.4). Catalysed by D-alanine-D-alanine ligase: LUW96_11210, ddlA (LUW96_12600).
trans,trans-Farnesyl diphosphate => di-trans,poly-cis-Undecaprenyl diphosphate. trans,trans-Farnesyl diphosphate + 8 Isopentenyl diphosphate <=> di-trans,poly-cis-Undecaprenyl diphosphate + 8 Diphosphate (R06447, EC 2.5.1.31). Catalysed by undecaprenyl diphosphate synthase: ispU (LUW96_11670).
di-trans,poly-cis-Undecaprenyl diphosphate => di-trans,poly-cis-Undecaprenyl phosphate. di-trans,poly-cis-Undecaprenyl diphosphate + H2O <=> di-trans,poly-cis-Undecaprenyl phosphate + Orthophosphate (R05627, EC 3.6.1.27). Catalysed by undecaprenyl-diphosphatase: bacA (LUW96_02995), LUW96_26120; undecaprenyl-diphosphatase: ybjG (LUW96_16385).

[Other genes on the map]
LUW96_11170: peptidoglycan glycosyltransferase FtsI [K03587; EC 3.4.16.4]
ftsI (LUW96_24295): peptidoglycan glycosyltransferase FtsI [K03587; EC 3.4.16.4]
ftsW (LUW96_11195): cell division protein FtsW [K03588; EC 2.4.99.28]
mtgA (LUW96_03835): monofunctional biosynthetic peptidoglycan transglycosylase [K03814; EC 2.4.99.28]
mrcB (LUW96_11555): bifunctional glycosyl transferase/transpeptidase [K05365; EC 2.4.99.28, 3.4.16.4]
mrcA (LUW96_04670): peptidoglycan glycosyltransferase/peptidoglycan DD-transpeptidase MrcA [K05366; EC 2.4.99.28, 3.4.16.4]
pbpC (LUW96_27970): peptidoglycan glycosyltransferase PbpC [K05367; EC 2.4.99.28]
mrdA (LUW96_14930): peptidoglycan DD-transpeptidase MrdA [K05515; EC 3.4.16.4]
mrdA (LUW96_20830): penicillin-binding protein 2 [K05515; EC 3.4.16.4]
mrdB (LUW96_14925): peptidoglycan glycosyltransferase MrdB [K05837; EC 2.4.99.28]
dacA (LUW96_14915): D-alanyl-D-alanine carboxypeptidase DacA [K07258; EC 3.4.16.4]
dacC (LUW96_16375): serine-type D-Ala-D-Ala carboxypeptidase [K07258; EC 3.4.16.4]
dacD (LUW96_25440): serine-type D-Ala-D-Ala carboxypeptidase DacD [K07258; EC 3.4.16.4]
dacB (LUW96_03710): serine-type D-Ala-D-Ala carboxypeptidase [K07259; EC 3.4.16.4, 3.4.21.-]
